O-Antigen nucleotide sugar biosynthesis - Bacillus velezensis YAU B9601-Y2
KEGG pathway bya00541
Organism: Bacillus velezensis YAU B9601-Y2 (Prokaryotes > Bacteria > Bacilli > Bacillus)
Derived from the reference map by orthology, which does not show that the pathway is active here.
Class: Metabolism > Glycan biosynthesis and metabolism

## dTDP-L-Rha biosynthesis, Glc-1P => dTDP-L-Rha (module M00793, complete in this genome)
1. D-Glucose 1-phosphate => dTDP-glucose. dTTP + D-Glucose 1-phosphate <=> Diphosphate + dTDP-glucose (R02328, EC 2.7.7.24). Catalysed by glucose-1-phosphate thymidylyltransferase: spsI (BANAU_3690).
2. dTDP-glucose => dTDP-4-oxo-6-deoxy-D-glucose. dTDP-glucose <=> dTDP-4-oxo-6-deoxy-D-glucose + H2O (R06513, EC 4.2.1.46). Catalysed by dTDP-glucose 4,6-dehydratase: spsJ (BANAU_3689).
3. dTDP-4-oxo-6-deoxy-D-glucose <=> dTDP-4-dehydro-beta-L-rhamnose (R06514, EC 5.1.3.13). Catalysed by dTDP-4-dehydrorhamnose 3,5-epimerase: spsL (BANAU_3687).
4. dTDP-4-dehydro-beta-L-rhamnose => dTDP-L-rhamnose. dTDP-L-rhamnose + NADP+ <=> dTDP-4-dehydro-beta-L-rhamnose + NADPH + H+ (R02777, EC 1.1.1.133). Catalysed by dTDP-4-dehydrorhamnose reductase: spsK (BANAU_3688).

## CDP-Abe biosynthesis, Glc-1P => CDP-Abe (module M01030, partly present)
1. D-Glucose 1-phosphate <=> CDP-glucose. CTP + D-Glucose 1-phosphate <=> Diphosphate + CDP-glucose (R00956, EC 2.7.7.33). Catalysed by glucose-1-phosphate cytidylyltransferase: yfnH (BANAU_0667).
2. CDP-glucose => CDP-4-dehydro-6-deoxy-D-glucose. CDP-glucose <=> CDP-4-dehydro-6-deoxy-D-glucose + H2O (R02426, EC 4.2.1.45). Catalysed by CDP-glucose 4,6-dehydratase: yfnG (BANAU_0668).
3. CDP-4-dehydro-6-deoxy-D-glucose => CDP-4-dehydro-3,6-dideoxy-D-glucose. Reaction R03391 or R03392. No gene is listed for this step.
4. CDP-4-dehydro-3,6-dideoxy-D-glucose => CDP-abequose. Reaction R08711. No gene is listed for this step.

## Further reactions
- UDP-glucose => UDP-glucuronate. UDP-glucose + H2O + 2 NAD+ <=> UDP-glucuronate + 2 NADH + 2 H+ (R00286, EC 1.1.1.22). Catalysed by UDPglucose 6-dehydrogenase: tuaD (BANAU_3462), ywqF (BANAU_3532).
- dTDP-4-amino-4,6-dideoxy-D-galactose => dTDP-4-acetamido-4,6-dideoxy-alpha-D-galactose. Acetyl-CoA + dTDP-4-amino-4,6-dideoxy-D-galactose <=> CoA + dTDP-4-acetamido-4,6-dideoxy-alpha-D-galactose (R10142, EC 2.3.1.210). Catalysed by dTDP-4-amino-4,6-dideoxy-D-galactose acyltransferase: spsD (BANAU_3694).
- UDP-N-acetyl-alpha-D-glucosamine <=> UDP-N-acetyl-D-mannosamine (R00420, EC 5.1.3.14). Catalysed by UDP-N-acetylglucosamine 2-epimerase (non-hydrolysing): mnaA (BANAU_3470).
- D-Glucose 1-phosphate <=> UDP-glucose. UTP + D-Glucose 1-phosphate <=> Diphosphate + UDP-glucose (R00289, EC 2.7.7.9). Catalysed by UTP--glucose-1-phosphate uridylyltransferase: gtaB3 (BANAU_3471), gtaB1 (BANAU_1956).
- N-Acetyl-alpha-D-glucosamine 1-phosphate => UDP-N-acetyl-alpha-D-glucosamine. UTP + N-Acetyl-alpha-D-glucosamine 1-phosphate <=> Diphosphate + UDP-N-acetyl-alpha-D-glucosamine (R00416, EC 2.7.7.23). Catalysed by bifunctional UDP-N-acetylglucosamine pyrophosphorylase / glucosamine-1-phosphate N-acetyltransferase: gcaD (BANAU_0050).

## Other genes on the map
- galE1 (BANAU_1146): UDP-glucose 4-epimerase [K01784; EC 5.1.3.2]
- galE3 (BANAU_3790): UDP-glucose 4-epimerase [K01784; EC 5.1.3.2]
- pmi (BANAU_3480): mannose-6-phosphate isomerase [K01809; EC 5.3.1.8]
- ydhS (BANAU_3774): mannose-6-phosphate isomerase, class I [K01809; EC 5.3.1.8]
- manA (BANAU_2576): mannose-6-phosphate isomerase [K01809; EC 5.3.1.8]

## Modules complete in this genome
- dTDP-L-Rha biosynthesis, Glc-1P => dTDP-L-Rha (M00793)
